A KEGG organism pathway
Organism: Acinetobacter lanii (Prokaryotes > Bacteria > other Gammaproteobacteria > Acinetobacter)
Derived from the reference map by orthology, which does not show that the pathway is active here.

[Reaction sequence 1]
1) Phosphoenolpyruvate + D-Erythrose 4-phosphate => 2-Dehydro-3-deoxy-D-arabino-heptonate 7-phosphate. Phosphoenolpyruvate + D-Erythrose 4-phosphate + H2O <=> 2-Dehydro-3-deoxy-D-arabino-heptonate 7-phosphate + Orthophosphate (R01826, EC 2.5.1.54). Catalysed by 3-deoxy-7-phosphoheptulonate synthase: G8D99_07705, G8D99_09120.
2) 2-Dehydro-3-deoxy-D-arabino-heptonate 7-phosphate => 3-Dehydroquinate. 2-Dehydro-3-deoxy-D-arabino-heptonate 7-phosphate <=> 3-Dehydroquinate + Orthophosphate (R03083, EC 4.2.3.4). Catalysed by 3-dehydroquinate synthase: aroB (G8D99_01350).
3) 3-Dehydroquinate <=> 3-Dehydroshikimate. 3-Dehydroquinate <=> 3-Dehydroshikimate + H2O (R03084, EC 4.2.1.10). Catalysed by 3-dehydroquinate dehydratase II: aroQ (G8D99_07375).
4) 3-Dehydroshikimate <=> Shikimate. Shikimate + NADP+ <=> 3-Dehydroshikimate + NADPH + H+ (R02413, EC 1.1.1.25). Catalysed by shikimate dehydrogenase: aroE (G8D99_01720).
5) Shikimate => Shikimate 3-phosphate. ATP + Shikimate <=> ADP + Shikimate 3-phosphate (R02412, EC 2.7.1.71). Catalysed by shikimate kinase: aroK (G8D99_01345).
6) Shikimate 3-phosphate <=> 5-O-(1-Carboxyvinyl)-3-phosphoshikimate. Phosphoenolpyruvate + Shikimate 3-phosphate <=> Orthophosphate + 5-O-(1-Carboxyvinyl)-3-phosphoshikimate (R03460, EC 2.5.1.19). Catalysed by cyclohexadieny/prephenate dehydrogenase / 3-phosphoshikimate 1-carboxyvinyltransferase: G8D99_10450.
7) 5-O-(1-Carboxyvinyl)-3-phosphoshikimate => Chorismate. 5-O-(1-Carboxyvinyl)-3-phosphoshikimate <=> Chorismate + Orthophosphate (R01714, EC 4.2.3.5). Catalysed by chorismate synthase: aroC (G8D99_07300).

[Reaction sequence 2]
1) Chorismate => Anthranilate. Chorismate + Ammonia <=> Anthranilate + Pyruvate + H2O (R00985, EC 4.1.3.27). Catalysed by anthranilate synthase component I: trpE (G8D99_14225); anthranilate synthase component II: G8D99_04385. Alternatively: Chorismate + L-Glutamine <=> Anthranilate + Pyruvate + L-Glutamate (R00986, EC 4.1.3.27). Catalysed by anthranilate synthase component I: trpE; anthranilate synthase component II: G8D99_04385.
2) Anthranilate <=> N-(5-Phospho-D-ribosyl)anthranilate. N-(5-Phospho-D-ribosyl)anthranilate + Diphosphate <=> Anthranilate + 5-Phospho-alpha-D-ribose 1-diphosphate (R01073, EC 2.4.2.18). Catalysed by anthranilate phosphoribosyltransferase: trpD (G8D99_04380).
3) N-(5-Phospho-D-ribosyl)anthranilate <=> 1-(2-Carboxyphenylamino)-1-deoxy-D-ribulose 5-phosphate (R03509, EC 5.3.1.24). Catalysed by phosphoribosylanthranilate isomerase: G8D99_02755.
4) 1-(2-Carboxyphenylamino)-1-deoxy-D-ribulose 5-phosphate <=> Indoleglycerol phosphate. 1-(2-Carboxyphenylamino)-1-deoxy-D-ribulose 5-phosphate <=> Indoleglycerol phosphate + CO2 + H2O (R03508, EC 4.1.1.48). Catalysed by indole-3-glycerol phosphate synthase: trpC (G8D99_04375).
5) Indoleglycerol phosphate <=> L-Tryptophan. L-Serine + Indoleglycerol phosphate <=> L-Tryptophan + D-Glyceraldehyde 3-phosphate + H2O (R02722, EC 4.2.1.20). Catalysed by tryptophan synthase alpha chain: G8D99_12280; tryptophan synthase beta chain: trpB (G8D99_02760), trpB (G8D99_08880).

[Reaction sequence 3]
1) Chorismate <=> Prephenate (R01715, EC 5.4.99.5). Catalysed by chorismate mutase / prephenate dehydratase: pheA (G8D99_10455).
2) Prephenate => Phenylpyruvate. Prephenate <=> Phenylpyruvate + H2O + CO2 (R01373, EC 4.2.1.51). Catalysed by chorismate mutase / prephenate dehydratase: pheA.
3) Phenylpyruvate <=> L-Phenylalanine. L-Phenylalanine + 2-Oxoglutarate <=> Phenylpyruvate + L-Glutamate (R00694, EC 2.6.1.1, 2.6.1.57, 2.6.1.9). Catalysed by aspartate aminotransferase: G8D99_09965; histidinol-phosphate aminotransferase: G8D99_12110; aromatic-amino-acid transaminase: G8D99_07690.

[Reaction sequence 4]
1) Chorismate <=> Prephenate. Reaction R01715 (pheA), as in step 1 of reaction sequence 3.
2) Prephenate => L-Arogenate. Oxaloacetate + L-Arogenate <=> L-Aspartate + Prephenate (R01731, EC 2.6.1.57). Catalysed by aromatic-amino-acid transaminase: G8D99_07690.
3) L-Arogenate => L-Tyrosine. L-Arogenate + NAD+ <=> L-Tyrosine + CO2 + NADH + H+ (R00732, EC 1.3.1.43). Catalysed by cyclohexadieny/prephenate dehydrogenase / 3-phosphoshikimate 1-carboxyvinyltransferase: G8D99_10450.

[Reaction sequence 5]
1) Chorismate <=> Prephenate. Reaction R01715 (pheA), as in step 1 of reaction sequence 3.
2) Prephenate <=> 3-(4-Hydroxyphenyl)pyruvate. Prephenate + NAD+ <=> 3-(4-Hydroxyphenyl)pyruvate + CO2 + NADH + H+ (R01728, EC 1.3.1.12). Catalysed by cyclohexadieny/prephenate dehydrogenase / 3-phosphoshikimate 1-carboxyvinyltransferase: G8D99_10450.
3) 3-(4-Hydroxyphenyl)pyruvate <=> L-Tyrosine. L-Tyrosine + 2-Oxoglutarate <=> 3-(4-Hydroxyphenyl)pyruvate + L-Glutamate (R00734, EC 2.6.1.1, 2.6.1.57, 2.6.1.9). Catalysed by aspartate aminotransferase: G8D99_09965; histidinol-phosphate aminotransferase: G8D99_12110; aromatic-amino-acid transaminase: G8D99_07690.

[Further reactions]
  L-Arogenate => L-Phenylalanine. L-Arogenate <=> L-Phenylalanine + H2O + CO2 (R00691, EC 4.2.1.51). Catalysed by chorismate mutase / prephenate dehydratase: pheA.
  Indoleglycerol phosphate <=> Indole. Indoleglycerol phosphate <=> Indole + D-Glyceraldehyde 3-phosphate (R02340, EC 4.2.1.20). Catalysed by tryptophan synthase alpha chain: G8D99_12280; tryptophan synthase beta chain: trpB.
  Indole => L-Tryptophan. L-Serine + Indole <=> L-Tryptophan + H2O (R00674, EC 4.2.1.20). Catalysed by tryptophan synthase alpha chain: G8D99_12280; tryptophan synthase beta chain: trpB.

[Compounds on the reference map, across all species]
Phosphoenolpyruvate; L-Tryptophan; L-Phenylalanine; L-Tyrosine; Anthranilate; 5-Phospho-alpha-D-ribose 1-diphosphate; Phenylpyruvate; 3,4-Dihydroxybenzoate; Chorismate; Prephenate; D-Erythrose 4-phosphate; Quinate; D-Fructose 1,6-bisphosphate; L-Aspartate 4-semialdehyde; Indole; Shikimate; 3-Hydroxybenzoate; L-Arogenate; 3-Dehydroquinate; D-Fructose 1-phosphate; 3-(4-Hydroxyphenyl)pyruvate; 5-O-(1-Carboxyvinyl)-3-phosphoshikimate; 1-(2-Carboxyphenylamino)-1-deoxy-D-ribulose 5-phosphate; 3-Dehydroshikimate; Shikimate 3-phosphate; Indoleglycerol phosphate; N-(5-Phospho-D-ribosyl)anthranilate; 2-Dehydro-3-deoxy-D-arabino-heptonate 7-phosphate; 6-Deoxy-5-ketofructose 1-phosphate; 2-Amino-3,7-dideoxy-D-threo-hept-6-ulosonic acid; L-Homophenylalanine; 2-Oxo-4-phenylbutyric acid; 2-Benzylmalic acid; 3-Benzylmalic acid; (4R,5R)-4,5-Dihydroxycyclohexa-1(6),2-diene-1-carboxylate

Name of this pathway: Phenylalanine, tyrosine and tryptophan biosynthesis - Acinetobacter lanii
KEGG pathway alj00400
Class: Metabolism > Amino acid metabolism

[Modules complete in this genome]
  Shikimate pathway, phosphoenolpyruvate + erythrose-4P => chorismate (M00022)
  Tryptophan biosynthesis, chorismate => tryptophan (M00023)
  Phenylalanine biosynthesis, chorismate => phenylpyruvate => phenylalanine (M00024)
  Tyrosine biosynthesis, chorismate => arogenate => tyrosine (M00040)

[Related pathways]
  Glycolysis / Gluconeogenesis; Pentose phosphate pathway; Ubiquinone and other terpenoid-quinone biosynthesis; Tyrosine metabolism; Phenylalanine metabolism; Benzoate degradation; Tryptophan metabolism; Folate biosynthesis
